Organism: Streptomyces chartreusis. Proteins placed by automatic annotation (unreviewed entries).

Sub-pathway: L-leucine from 3-methyl-2-oxobutanoate
Step 1 of 4: 2-isopropylmalate synthase (EC 2.3.3.13). Genes: leuA (HUT05_32590, A0A7H8TE64)
  3-methyl-2-oxobutanoate + acetyl-CoA + H2O = (2S)-2-isopropylmalate + CoA + H(+) [RHEA:21524]
Step 2 of 4: 3-isopropylmalate dehydratase (EC 4.2.1.33). Genes: leuC (HUT05_14570, A0A7H8T4Q1), leuD (HUT05_14565, A0A7H8T571)
  (2R,3S)-3-isopropylmalate = (2S)-2-isopropylmalate [RHEA:32287]
Step 3 of 4: 3-isopropylmalate dehydrogenase (EC 1.1.1.85). Genes: leuB (HUT05_14780, A0A7H8T9B1)
  (2R,3S)-3-isopropylmalate + NAD(+) = 4-methyl-2-oxopentanoate + CO2 + NADH [RHEA:32271]
Step 4 of 4: branched-chain-amino-acid transaminase (EC 2.6.1.42). Genes: HUT05_14775 (A0A7H8T4U0)
  L-valine + 2-oxoglutarate = 3-methyl-2-oxobutanoate + L-glutamate [RHEA:24813]
  L-leucine + 2-oxoglutarate = 4-methyl-2-oxopentanoate + L-glutamate [RHEA:18321]
  L-isoleucine + 2-oxoglutarate = (S)-3-methyl-2-oxopentanoate + L-glutamate [RHEA:24801]

Pathway: L-leucine biosynthesis (amino-acid biosynthesis) in Streptomyces chartreusis.
